# Biotin metabolism - Nitrosopumilus piranensis
KEGG pathway nid00780
Organism: Nitrosopumilus piranensis (Prokaryotes > Archaea > Nitrososphaerota > Nitrosopumilus)
Projected from a reference pathway through KEGG orthologs, so not all of it need apply to this organism.
Only part of this genome's gene assignments is listed here.
Class: Metabolism > Metabolism of cofactors and vitamins

[Biotin biosynthesis, pimeloyl-ACP/CoA => biotin (module M00123, partly present)]
1. Pimeloyl-[acyl-carrier protein] => 8-Amino-7-oxononanoate. Reaction R10124.
2. New starting compound: Pimeloyl-CoA => 8-Amino-7-oxononanoate. Reaction R03210.
3. 8-Amino-7-oxononanoate => 7,8-Diaminononanoate. S-Adenosyl-L-methionine + 8-Amino-7-oxononanoate <=> S-Adenosyl-4-methylthio-2-oxobutanoate + 7,8-Diaminononanoate (R03231, EC 2.6.1.62). Catalysed by adenosylmethionine---8-amino-7-oxononanoate aminotransferase: bioA (NPIRD3C_1380).
4. 7,8-Diaminononanoate => Dethiobiotin. ATP + 7,8-Diaminononanoate + CO2 <=> ADP + Orthophosphate + Dethiobiotin (R03182, EC 6.3.3.3). Catalysed by dethiobiotin synthetase: bioD (NPIRD3C_1379).
5. Dethiobiotin => Biotin. Dethiobiotin + Sulfur donor + 2 S-Adenosyl-L-methionine + 2 e- + 2 H+ <=> Biotin + 2 L-Methionine + 2 5'-Deoxyadenosine (R01078, EC 2.8.1.6). Catalysed by biotin synthase: bioB (NPIRD3C_1401).

[Further reactions]
- 3-Ketoglutaryl-[acp] methyl ester => 3-Hydroxyglutaryl-[acp] methyl ester. 3-Ketoglutaryl-[acp] methyl ester + NADPH + H+ <=> 3-Hydroxyglutaryl-[acp] methyl ester + NADP+ (R10116, EC 1.1.1.100). Catalysed by 3-oxoacyl-[acyl-carrier protein] reductase: NPIRD3C_0052, NPIRD3C_0072, NPIRD3C_0496.
- 3-Ketopimeloyl-[acp] methyl ester => 3-Hydroxypimeloyl-[acp] methyl ester. 3-Ketopimeloyl-[acp] methyl ester + NADPH + H+ <=> 3-Hydroxypimeloyl-[acp] methyl ester + NADP+ (R10120, EC 1.1.1.100). Catalysed by 3-oxoacyl-[acyl-carrier protein] reductase: NPIRD3C_0052, NPIRD3C_0072, NPIRD3C_0496.
- 8-Amino-7-(carboxyamino)nonanoate => Dethiobiotin. 8-Amino-7-(carboxyamino)nonanoate + ATP <=> Dethiobiotin + ADP + Orthophosphate (R12934, EC 6.3.3.3). Catalysed by dethiobiotin synthetase: bioD.
- Biotin => Biotinyl-5'-AMP. ATP + Biotin <=> Diphosphate + Biotinyl-5'-AMP (R01074, EC 6.3.4.15). Catalysed by BirA family transcriptional regulator, biotin operon repressor / biotin---[acetyl-CoA-carboxylase] ligase: NPIRD3C_1164.
- Biotinyl-5'-AMP => Holo-[carboxylase]. Biotinyl-5'-AMP + Apo-[carboxylase] <=> AMP + Holo-[carboxylase] (R05145, EC 6.3.4.15). Catalysed by BirA family transcriptional regulator, biotin operon repressor / biotin---[acetyl-CoA-carboxylase] ligase: NPIRD3C_1164.
